MapMan bin: Carbohydrate metabolism > nucleotide sugar biosynthesis > UDP-D-glucuronic acid biosynthesis > UDP-D-glucose 6-dehydrogenase
Species: Cenchrus purpureus
Database: MapMan bin assignment (PLAZA 5.0)
Identifier: 3.13.3.1
Parent bin: Carbohydrate metabolism > nucleotide sugar biosynthesis > UDP-D-glucuronic acid biosynthesis

Genes assigned to this bin (18):
- GWHGAORA009731
- GWHGAORA009732
- GWHGAORA009734
- GWHGAORA009738
- GWHGAORA009739
- GWHGAORA010272
- GWHGAORA010275
- GWHGAORA010300
- GWHGAORA010410
- GWHGAORA012420
- GWHGAORA018815
- GWHGAORA019694
- GWHGAORA026699
- GWHGAORA036347
- GWHGAORA050867
- GWHGAORA051796
- GWHGAORA051812
- GWHGAORA055030
